phloridzin biosynthesis

Organism: Zea mays Ms71
Source: MaizeGDB_E2P2_Ms71 E2P2 pathway table (computationally predicted pathway/genome database)

Reactions in order:
1. (E)-4-coumaroyl-CoA + NADPH + H+ => dihydro-4-coumaroyl-CoA + NADP+ (EC 1.3.1.117; RXN-11467)
   no enzyme is linked to this step in the database
2. dihydro-4-coumaroyl-CoA + 3 malonyl-CoA + 3 H+ => phloretin + 4 coenzyme A + 3 CO2 (EC 2.3.1.74; RXN-11468)
   enzyme: chalcone synthase, encoded by Zm00035ab046940, Zm00035ab116390, Zm00035ab204440, Zm00035ab204460, Zm00035ab228600
3. UDP-α-D-glucose + phloretin => phlorizin + UDP (EC 2.4.1.357; RXN-11465)
   no enzyme is linked to this step in the database

Genes (5): Zm00035ab046940, Zm00035ab116390, Zm00035ab204440, Zm00035ab204460, Zm00035ab228600

Identifier: PWY-6515
Pathway class: Flavonoid Biosynthesis
Expected taxonomic range: Viridiplantae
Expected taxonomic range: Viridiplantae
References: PMID 20356611, 20410591

Summary (from the reference record of this pathway):
phlorizin is a phenylproponoid derivative also known as phloretin 2-beta glucoside, it is a dihydrochalcone and the structure closely resembles the precursors chalcones [PMID 20356611]. phlorizin was first discovered in 1835 as a bitter tasting compound in barks of apple trees. Its distribution in the plant kingdom seems more widely present in the Malus species. Tissue distribution of the compound differs considerably; in Malus pumila and Lithocarpus polystachyus it mainly exists in fruits, in Malus hupehensis it is found in the stem and root barks, young leaves and fruits. The root bark contained more of it than the stem bark [PMID 20410591]. In Malus domestica, 90% of the soluble phenolics in the leaves is that of the dihydrochalcone phlorizin. This compound has been used for medicinal properties for a long time, modern medicine uses it in the control of blood sugar levels, protective agent to the heart from scavenging oxygen free radicals and antioxidant injuries. Studies have also shown that phlorizin has estrogenic and antiestrogenic activities [PMID 20410591]. Dihydrochalcones are related to flavonoids but very less is known about their biosynthetic route, some enzymes have been cloned and it seems to depend on the presence of a dehydrogenase that can convert the substrate p-dihydrocoumaroyl-CoA from 4-coumaroyl-CoA. No phlorizin biosynthesis occurs in Pyrus communis which is a closely related species of apples. This is due to the absence of the enzyme capable of catalyzing the first step of the biosynthesis namely the formation of p-dihydrocoumaroyl-CoA from 4-coumaroyl-CoA.
